D-alanine biosynthesis in Limnobaculum zhutongyuii

Class: Amino-acid biosynthesis. Proteins placed by automatic annotation (unreviewed entries).

Sub-pathway: D-alanine from L-alanine
Step 1 of 1: alanine racemase (EC 5.1.1.1). Genes: alr (EKN56_16565, A0A411WP01)
  L-alanine = D-alanine [RHEA:20249]
